AMP biosynthesis via de novo pathway in Aspergillus clavatus NRRL 1

Class: Purine metabolism. Proteins placed by automatic annotation (unreviewed entries).

Sub-pathway: AMP from IMP
Step 2 of 2: adenylosuccinate lyase (EC 4.3.2.2). Genes: ACLA_070850 (A1C6N1)
  N(6)-(1,2-dicarboxyethyl)-AMP = fumarate + AMP [RHEA:16853]
  (2S)-2-[5-amino-1-(5-phospho-beta-D-ribosyl)imidazole-4-carboxamido]succinate = 5-amino-1-(5-phospho-beta-D-ribosyl)imidazole-4-carboxamide + fumarate [RHEA:23920]
